DNA damage response > nucleotide excision repair (NER) > multi-functional TFIIh complex > core module > subunit SSL2/XPB
Trifolium pratense, MapMan bin assignment (PLAZA 5.0)

Identifier: 14.6.3.2.3
Parent bin: DNA damage response > nucleotide excision repair (NER) > multi-functional TFIIh complex > core module

Genes assigned to this bin (2):
- TPR.G12826
- TPR.G33074
